L-alanine degradation via dehydrogenase pathway in Saccharopolyspora erythraea NRRL 2338

Class: Amino-acid degradation. Proteins placed by automatic annotation (unreviewed entries).

Sub-pathway: NH(3) and pyruvate from L-alanine
Step 1 of 1: alanine dehydrogenase (EC 1.4.1.1). Genes: ald (SACE_6380, A4FNC5)
  L-alanine + NAD(+) + H2O = pyruvate + NH4(+) + NADH + H(+) [RHEA:18405]
